Protein biosynthesis > ribosome biogenesis > large ribosomal subunit (LSU) > LSU processome > 60S ribosomal subunit cytoplasmic maturation > maturation factor (REIL)
Zea mays, MapMan bin assignment (PLAZA 5.0)

Identifier: 17.1.2.2.3.2
Parent bin: Protein biosynthesis > ribosome biogenesis > large ribosomal subunit (LSU) > LSU processome > 60S ribosomal subunit cytoplasmic maturation

Genes assigned to this bin (1):
- LOC100284880 (uncharacterized LOC100284880)
